A KEGG organism pathway
Organism: Oncorhynchus mykiss (rainbow trout) (Eukaryotes > Animals > Fishes > other Teleostei) (part 1 of 2)
The steps and any description are KEGG's general ones. This genome's genes are matched to them by orthology.

## Interactions and regulation (reference wiring, genes placed by orthology)
  Acetylcholine activates chrm1b group (chrm1b, chrm3b, chrm4b, 110490488 [CHRM2], 110499977 [CHRM2], 110520525 [CHRM2], 110502523 [CHRM3], 110517143 [CHRM3], 110529681 [CHRM3], 110526197 [CHRM4], 110497952 [CHRM5], 110505505 [CHRM5], 110522580 [CHRM5], 110529310 [CHRM5]).
  L-Adrenaline/L-Noradrenaline activates adra1a group (adra1a, adra1ab, adra1aa, adra1ba, adra1b, adra2b, adrb2a, 110509870 [ADRA1A], 100136712 [ADRA1B], 110504794 [ADRA1B], 110533391 [ADRA1B], 110534329 [ADRA1D], 110485625 [ADRA2A], 110502482 [ADRA2A], 110514401 [ADRA2A], 110529196 [ADRA2A], 110509640 [ADRA2B], 110523423 [ADRA2B], 110525833 [ADRA2B], 110488611 [ADRA2C], 110500663 [ADRA2C], 110504821 [ADRA2C], 110510201 [ADRA2C], 110514534 [ADRA2C], 110531806 [ADRA2C], 110534927 [ADRA2C], 118936798 [ADRA2C], 100136153 [ADRB2], 110489122 [ADRB2], 110533312 [ADRB2], 100136173 [ADRB3], 100136655 [ADRB3], 110537212 [ADRB3]).
  Dopamine activates drd1b group (drd1b, d2r1, drd2a, drd2l, drd3, drd4-rs, drd4a, drd4b, drd5a, 110489117 [DRD1], 110504593 [DRD1], 110511406 [DRD1], 110516378 [DRD1], 110533343 [DRD1], 118946041 [DRD1], 110516667 [DRD2], 110490825 [DRD3], 110492890 [DRD4], 110500258 [DRD4], 118944527 [DRD4], 110492880 [DRD5], 110499003 [DRD5], 110502549 [DRD5], 110528467 [DRD5]).
  ghrl activates ghs-r group (ghs-r, 110495701 [GHSR], 110520795 [GHSR], 110534239 [GHSR]).
  pomca/100136772 [POMC] activates mc1r group (mc1r, mc2r, mc3r, mc5ra, 110506598 [MC1R], 110533026 [MC3R], 110490013 [MC4R], 110508705 [MC4R], 110530343 [MC4R], 110535569 [MC4R]).
  f2 group (f2, plg, 110491066 [PRSS1_2_3], 110493283 [PRSS1_2_3], 110496097 [PRSS1_2_3], 110503652 [PRSS1_2_3], 110503682 [PRSS1_2_3], 110504323 [PRSS1_2_3], 110510120 [PRSS1_2_3], 110510128 [PRSS1_2_3], 110510138 [PRSS1_2_3], 110526453 [PRSS1_2_3], 110527708 [PRSS1_2_3], 110528817 [PRSS1_2_3], 110532584 [PRSS1_2_3], 110537790 [PRSS1_2_3], 110537803 [PRSS1_2_3], 110537821 [PRSS1_2_3], 110537956 [PRSS1_2_3], 110538314 [PRSS1_2_3], 118942948 [PRSS1_2_3], 100136077 [F2], 110529597 [PLG], 110536463 [GZMA], 118965065 [GZMA]) activates f2r group (f2r, f2rl1.2, 110509677 [F2R], 110523459 [F2R], 110509675 [F2RL1], 110523458 [F2RL1], 110509678 [F2RL2], 110525797 [F2RL2], 110536174 [F2RL2], 110488916 [F2RL3], 110505112 [F2RL3]).
  uts2d activates uts2r4 group (uts2r4, uts2r1, 110491328 [UTS2R], 110491329 [UTS2R], 110498924 [UTS2R], 110536509 [UTS2R], 110536579 [UTS2R], 118936522 [UTS2R]).
  110523627 [AVP] activates avpr1aa group (avpr1aa, avpr2b.1, 110490216 [AVPR1A], 110500250 [AVPR1A], 110521386 [AVPR1A], 110490794 [AVPR2], 110491941 [AVPR2], 110494308 [AVPR2], 110500987 [AVPR2], 110527881 [AVPR2], 110528128 [AVPR2], 110531244 [AVPR2]).
  Anandamide/2-Arachidonoylglycerol activates cnr1 group (cnr1, cnr2, 110498131 [CNR1], 110529495 [CNR1], 118944255 [CNR1], 110517126 [CNR2]).
  2-Acetyl-1-alkyl-sn-glycero-3-phosphocholine activates ptafr/110498153 [PTAFR].
  calcb/100135817 [CALC]/100135818 [CALC] activates calcr group (calcr, calcrla, 110496640 [CALCR], 110492206 [CALCRL], 110520594 [CALCRL], 110527248 [CALCRL], 110527250 [CALCRL], 110532403 [CALCRL]).
  crf group (crf, ucn, 100135941 [CRH], 110530277 [CRH], 110529647 [UCN]) activates crhr1 group (crhr1, 110486134 [CRHR1], 110508566 [CRHR2], 110530497 [CRHR2]).
  Calcitonin activates calcr group.
  N-Acetylaspartylglutamate activates grin1a group (grin1a, grin1b, grin2aa, grin2db, grin3a, grin3bb, 110509851 [GRIN1], 110516086 [GRIN2A], 110485181 [GRIN2B], 110485710 [GRIN2B], 110495101 [GRIN2B], 110538963 [GRIN2B], 110486590 [GRIN2C], 110492826 [GRIN2C], 110498936 [GRIN2C], 110538550 [GRIN2C], 110487602 [GRIN2D], 110496813 [GRIN2D], 110503718 [GRIN2D], 110510546 [GRIN3B], 110515884 [GRIN3B], 110531395 [GRIN3B]).
  4-Aminobutanoate activates gabra6a group (gabra6a, gabra2a, gabra1, gabrb2a, gabrg1, gabrzb, 110488904 [GABRA], 110497788 [GABRA], 110527447 [GABRA], 110533955 [GABRA], 110537754 [GABRA], 110489165 [GABRB], 110505676 [GABRB], 110537751 [GABRB], 110492221 [GABRD], 110497098 [GABRG], 110523058 [GABRG], 110527448 [GABRG], 110533360 [GABRG], 110537755 [GABRG], 110526858 [GABRP], 110522110 [GABRR], 110536563 [GABRR]).
  Acetylcholine activates chrna2b group (chrna2b, chrna4b, chrna5, chrna11, chrna9a, chrna9, chrnb1, chrnb1l, chrnd, chrne, chrng, 110496971 [CHRNA1], 110520121 [CHRNA1], 110529034 [CHRNA4], 110506461 [CHRNA5], 110512762 [CHRNA6], 110488815 [CHRNA7], 110491832 [CHRNA7], 110496009 [CHRNA7], 110497205 [CHRNA7], 110505019 [CHRNA7], 110506200 [CHRNA7], 110506946 [CHRNA7], 110519673 [CHRNA7], 110520844 [CHRNA7], 110534246 [CHRNA7], 118941433 [CHRNA7], 118936273 [CHRNA9], 110488816 [CHRNB2], 110519453 [CHRNB2], 118936772 [CHRNB2], 110534897 [CHRNE]).
  Serotonin activates htr1d group (htr1d, htr1e, htr1aa, htr2cl1, htr2aa, htr2b, htr4, htr5ab, 110498126 [HTR1], 110501716 [HTR1], 110505286 [HTR1], 110505309 [HTR1], 110509754 [HTR1], 110520361 [HTR1], 110522094 [HTR1], 110523544 [HTR1], 110529477 [HTR1], 110529488 [HTR1], 110536357 [HTR1], 110510158 [HTR2], 110520346 [HTR2], 110524009 [HTR2], 110531418 [HTR2], 110534160 [HTR2], 110488581 [HTR4], 110498561 [HTR4], 110522939 [HTR4], 110534938 [HTR4], si:dkey-247m21.3, 110535598 [HTR5], 110491093 [HTR6], 118936401 [HTR6], 110491286 [HTR7], 110491397 [HTR7], 110498994 [HTR7], 110499499 [HTR7], 110525837 [HTR7], 110536220 [HTR7]).
  Histamine activates hrh1 group (hrh1, hrh3, 110504500 [HRH1], 110488654 [HRH2], 110504855 [HRH2], 110533929 [HRH2], 100653452 [HRH3], 110521597 [HRH3], 110524471 [HRH3], 110530413 [HRH3]).
  Tyramine/Tryptamine/Octopamine activates 110501910 [TAAR] group (110501910 [TAAR], 110501936 [TAAR], 110502134 [TAAR], 110502139 [TAAR], 110502160 [TAAR], 110502161 [TAAR], 110502162 [TAAR], 110502164 [TAAR], 110502166 [TAAR], 110502167 [TAAR], 110502173 [TAAR], 110502174 [TAAR], 110502175 [TAAR], 110502177 [TAAR], 110520970 [TAAR], 110520971 [TAAR], 110521047 [TAAR], 110529200 [TAAR], 110529544 [TAAR], 110529545 [TAAR], 110529546 [TAAR], 110533111 [TAAR], 110536822 [TAAR], 118936360 [TAAR], 118937815 [TAAR], 118943591 [TAAR], 118943592 [TAAR], 118943593 [TAAR], 118943594 [TAAR], 118943595 [TAAR], 118943610 [TAAR], 118943613 [TAAR], 118943639 [TAAR], 118943640 [TAAR], 118943641 [TAAR], 118943642 [TAAR], 118943643 [TAAR], 118964402 [TAAR], 118964403 [TAAR], 118964423 [TAAR], 118964424 [TAAR]).
  nmu/110522887 [NMU] activates nmur1a group (nmur1a, nmur3, nmur1b, 110527122 [NMUR1], 110530046 [NMUR1]).
  npffl/npvf activates 110522860 [NPFFR1] group (110522860 [NPFFR1], 110523709 [NPFFR1], 110525862 [NPFFR1], 110536247 [NPFFR1], 110536813 [NPFFR1], 110539131 [NPFFR1], 110509308 [NPFFR2], 110513882 [NPFFR2], 110523354 [NPFFR2], 118940075 [NPFFR2], 118964542 [NPFFR2]).
  prlh2 activates prlh2r group (prlh2r, si:dkey-202l22.3, 110507441 [PRLHR], 110523714 [PRLHR], 110525656 [PRLHR], 110536026 [PRLHR], 110537211 [PRLHR], 110539136 [PRLHR]).
  pmch activates mchr1b group (mchr1b, mchr2a, 110495118 [MCHR1], 110489484 [MCHR2], 110504489 [MCHR2]).
  gnrh3 group (gnrh3, gnrh1, gnrh2, 100135862 [GNRH], 110535066 [GNRH]) activates gnrh-r group (gnrh-r, gnrhr4, 110488224 [GNRHR], 110495632 [GNRHR], 110496352 [GNRHR], 110513414 [GNRHR]).
  trh/118936388 [TRH] activates trhrb group (trhrb, 110489825 [TRHR], 110492125 [TRHR], 110494458 [TRHR], 110518733 [TRHR], 110519951 [TRHR], 110532537 [TRHR]).
  110499134 [GIP] activates 110503606 [GIPR]/110507484 [GIPR].
  gcg1 group (gcg1, gcg2, gcgb, 110501499 [GCG], 110533034 [GCG]) activates gcgrb group (gcgrb, gcgra, 110491613 [GCGR], 110493377 [GCGR], 110514497 [GCGR]).
  gcg1 group activates glp2r/110491307 [GLP2R].
  ATP/UTP/ADP activates p2rx2 group (p2rx2, p2rx3a, p2rx3b, p2rx4a, p2rx4b, p2rx5, p2rx7, 110533310 [P2RX1], 110537827 [P2RX1], 110525350 [P2RX2], 110498667 [P2RX3], 110505034 [P2RX3], 110503896 [P2RX5], 110507735 [P2RX5], 110537497 [P2RX5], 110525512 [P2RX7]).
  L-Glutamate activates gria4a group (gria4a, gria4b, grik1a, grid2, grin1a, grin1b, grin2aa, grin2db, grin3a, grin3bb, 110489094 [GRIA1], 110488933 [GRIA2], 110507210 [GRIA4], 110534862 [GRIA4], 110508097 [GRIK1], 110525094 [GRID2], 110509851 [GRIN1], 110516086 [GRIN2A], 110485181 [GRIN2B], 110485710 [GRIN2B], 110495101 [GRIN2B], 110538963 [GRIN2B], 110486590 [GRIN2C], 110492826 [GRIN2C], 110498936 [GRIN2C], 110538550 [GRIN2C], 110487602 [GRIN2D], 110496813 [GRIN2D], 110503718 [GRIN2D], 110510546 [GRIN3B], 110515884 [GRIN3B], 110531395 [GRIN3B]).
  L-Aspartate activates gria4a group.
  L-Cysteate activates gria4a group.
  L-Homocysteic acid activates gria4a group.
  apela activates aplnr2 group (aplnr2, aplnra, 110509911 [APLNR], 110523701 [APLNR], 110525566 [APLNR]).
  agt activates agtr2/110490877 [AGTR1]/110535159 [AGTR1].
  apln activates aplnr2 group.
  100135894 [NPY] activates npy8ar group (npy8ar, npy7r, 110523430 [NPY1R], 110525630 [NPY1R], 110535995 [NPY1R], 110498558 [NPY2R], 110512136 [NPY2R], 110534416 [NPY2R], 118938734 [NPY2R], 118942796 [NPY2R], 110498684 [GPR83], 110533159 [GPR83]).
  npb activates 110492697 [NPBWR2]/110503218 [NPBWR2].
  fshb group (fshb, 110498128 [CGA], 110505305 [CGA], 118941356 [CGA]) activates fshr.
  lhb group (lhb, 110498128 [CGA], 110505305 [CGA], 118941356 [CGA]) activates lhcgr/110498786 [LHCGR]/110503041 [LHCGR].
  tshba group (tshba, 110498128 [CGA], 110505305 [CGA], 118941356 [CGA]) activates tshr/110504248 [TSHR]/110522565 [TSHR].
  gpha2/gphb5 activates tshr/110504248 [TSHR]/110522565 [TSHR].
  Melatonin activates mtnr1aa group (mtnr1aa, mtnr1al, mtnr1ab, 110497458 [MTNR1A], 110504126 [MTNR1B], 110507985 [MTNR1B]).
  1-Acyl-sn-glycerol 3-phosphate activates lpar4 group (lpar4, lpar5b, lpar1, lpar2b, lpar2a, lpar3, 110536854 [LPAR1], 110485424 [LPAR2]).
  ghrh activates 110524071 [GHRHR]/110539125 [GHRHR].
  pth1b/pth2 activates pth3r group (pth3r, pth1r, 110530495 [PTH1R], 110495945 [PTHR2], 110501865 [PTHR2], 110520205 [PTHR2], 110527560 [PTHR2]).
  adcyap1/adcyap1a/adcyap1b activates adcyap1r1b/110508271 [ADCYAP1R1].
  Glycine activates glra1 group (glra1, glra2, glrbb, 110504553 [GLRA1], 110504505 [GLRA2], 110497392 [GLRA3], 110533186 [GLRA3], 110516364 [GLRB], 118947012 [GLRB]).
  beta-Alanine activates glra1 group.
  Taurine activates glra1 group.
  N-Arachidonyldopamine activates trpv1.
  grp activates nmbr group (nmbr, 110522240 [NMBR], 110496914 [GRPR], 110502014 [GRPR], 110504602 [GRPR], 118941041 [GRPR]).
  110524468 [KNG] activates bdkrb1 group (bdkrb1, 110498337 [BDKRB2], 110505715 [BDKRB2], 110520988 [BDKRB2], 110529792 [BDKRB2]).
  Bombesin activates nmbr group.
  nts/110524441 [NTS] activates ntsr1/110491170 [NTSR1].
  pomca/pdyn/100136772 [POMC] activates oprk1 group (oprk1, oprm1, oprl1, 110488182 [OPRD1], 110496400 [OPRD1], 110489930 [OPRK1], 110502978 [OPRM1], 110516643 [OPRL1]).
  Morphine activates oprk1 group.
  Endomorphin-1/Endomorphin-2 activates oprk1 group.
  Prostaglandin E2 activates ptger2a group (ptger2a, ptger3, ptger4c, 110485683 [PTGER1], 110486501 [PTGER1], 110487554 [PTGER1], 110538288 [PTGER1], 110538688 [PTGER1], 118940357 [PTGER1], 110497541 [PTGER2], 110522542 [PTGER2], 110529782 [PTGER2], 110509598 [PTGER4], 110515628 [PTGER4], 110523383 [PTGER4], 110524158 [PTGER4], 110530110 [PTGER4], 110536332 [PTGER4]).
  Sphingosine 1-phosphate/Sphinganine 1-phosphate activates s1pr3a group (s1pr3a, s1pr3b, 110488417 [S1PR1], 110524100 [S1PR1], 110486371 [S1PR2], 110538423 [S1PR2], 110499030 [S1PR4], 110524186 [S1PR4], 110486528 [S1PR5], 110493429 [S1PR5], 110493438 [S1PR5], 110538489 [S1PR5]).
  Leukotriene B4 activates ltb4r2b group (ltb4r2b, 110488255 [LTB4R1], 110496823 [LTB4R1], 110500433 [LTB4R1], 110500434 [LTB4R1], 110506103 [LTB4R1], 110506755 [LTB4R1], 110506756 [LTB4R1], 110514499 [LTB4R1], 110526620 [LTB4R1], 110531560 [LTB4R1], 110533774 [LTB4R1], 118936926 [LTB4R1], 110500837 [LTB4R2], 110508159 [LTB4R2], 110531561 [LTB4R2]).
  N-Oleoyldopamine activates trpv1.
  Anandamide activates trpv1.
  Porphyrin activates tspo.
  Palmitoylethanolamide activates trpv1.
  c5 activates c3ar1 group (c3ar1, c5ar, 110504024 [C5AR1], 110537020 [C5AR1]).
  cckb activates cckbra group (cckbra, cckar, 110501610 [CCKAR], 110527593 [CCKAR], 110531887 [CCKAR]).
  110536335 [OXT] activates 110494090 [OXTR] group (110494090 [OXTR], 110494264 [OXTR], 110528164 [OXTR], 110528335 [OXTR]).
  sst6.1 group (sst6.1, sst6.2, 100136751 [SST], 110507305 [SST], 110507306 [SST], 118965615 [SST]) activates sstr1b group (sstr1b, sstr1a, sstr2a, sstr3a, sstr3b, sstr5, 110505787 [SSTR1], 100499615 [SSTR2], 110491448 [SSTR2], 110499045 [SSTR2], 110499046 [SSTR2], 110538808 [SSTR2], 110538590 [SSTR3], 118938528 [SSTR3], 110485250 [SSTR5], 110511098 [SSTR5], 118937771 [SSTR5]).
  hcrt/110486261 [HCRT] activates hcrtr2.
  Prostaglandin F2alpha activates ptgfr.
  Prostaglandin I2 activates ptgir/110503301 [PTGIR].
  Thromboxane A2 activates 110524020 [TBXA2R]/110533608 [TBXA2R].
  insl5a/110512902 [RLN3] activates rxfp2l group (rxfp2l, rxfp3.3b, rxfp3, rxfp3.3a2, rxfp3.3a1, 110488935 [RXFP1], 110505132 [RXFP1], 110510244 [RXFP2], 110533265 [RXFP2], 110533841 [RXFP2], 110521426 [RXFP3], 110524282 [RXFP3], 110526759 [RXFP3], 110526784 [RXFP3], 110530994 [RXFP3], 110539124 [RXFP3]).
  L-Glutamate/L-Aspartate/L-Cysteate activates grm1b group (grm1b, grm1a, grm3, grm5b, grm5a, grm6a, grm6b, grm7, grm8b, 110504240 [GRM1], 110522380 [GRM1], 110494073 [GRM2], 110494268 [GRM2], 110528160 [GRM2], 110528350 [GRM2], 110496093 [GRM3], 110492177 [GRM4], 110494726 [GRM4], 110527736 [GRM4], 110531212 [GRM4], 110503210 [GRM5], 110527890 [GRM6], 110491138 [GRM7], 110493301 [GRM7], 110531945 [GRM7], 110490742 [GRM8], 110492752 [GRM8], 110500204 [GRM8]).
  gh1 group (gh1, gh2, smtla, smtlb) activates ghr1 group (ghr1, ghr, ghra, 100135988 [GHR]).
  Cortisol activates nr3c1/110537769 [NR3C1].
  edn1/110496700 [EDN1]/110528689 [EDN3] activates 110497371 [EDNRA] group (110497371 [EDNRA], 110532882 [EDNRA], 110534525 [EDNRA], 110504844 [EDNRB], 110508460 [EDNRB], 110530639 [EDNRB], 110533235 [EDNRB]).
  110493697 [GAL] activates galr1a group (galr1a, galr1b, 110491983 [GALR1], 110516022 [GALR1], 110518390 [GALR1], 110486309 [GALR2], 110503115 [GALR2], 110532414 [GALR2], 110538247 [GALR2]).
  tac3a/110532692 [TAC3] activates 110497469 [TACR3] group (110497469 [TACR3], 110497511 [TACR3], 110517683 [TACR3], 110533148 [TACR3], 110534383 [TACR3]).
  Adenosine activates adora1b group (adora1b, adora2ab, adora2aa, adora2b, 110491174 [ADORA1], 110493273 [ADORA1], 110494711 [ADORA1], 110494753 [ADORA1], 110495198 [ADORA1], 110527718 [ADORA1], 110527750 [ADORA1], 110527752 [ADORA1], 110537974 [ADORA1], 110523514 [ADORA2A], 110525528 [ADORA2A], 118944314 [ADORA2A]).
  ATP/UTP/ADP activates p2ry1 group (p2ry1, lpar6a, p2ry10, lpar4, lpar5b, p2ry11, 110503199 [P2RY2], 110508012 [P2RY2], 110492038 [P2RY1], 110493913 [P2RY1], 110528530 [P2RY1], 118936890 [P2RY1], 110488762 [P2RY4], 110500358 [P2RY4], 110504956 [P2RY4], 110507085 [P2RY4], 110503195 [P2RY6], 110508019 [P2RY6], 110491063 [LPAR6], 110500372 [LPAR6], si:dkey-3k24.8, 110533031 [LPAR6], 110533743 [LPAR6], 110537375 [LPAR6], 118965559 [CXCR8], 110507341 [P2RY14], 110507342 [P2RY14], 110495447 [P2RY8], 110501266 [P2RY8], 110519968 [P2RY8], 110527309 [P2RY8], 110538420 [P2RY11], 110503249 [P2RY13], 110503428 [P2RY13], 110507283 [P2RY13], 110508059 [P2RY13], 110508061 [P2RY13]).
  Leukotriene C4/Leukotriene D4/Leukotriene E4 activates cysltr2b group (cysltr2b, 110493220 [CYSLTR1], 110504460 [CYSLTR1], 110513618 [CYSLTR1], 110529003 [CYSLTR1], 110533808 [CYSLTR2], 110536832 [CYSLTR2]).
  4-Aminobutanoate activates gabbr1a group (gabbr1a, gpr156, 110487865 [GABBR], 110489398 [GABBR], 110496654 [GABBR], 110496897 [GABBR], 110503983 [GABBR], 110534076 [GABBR], 110535324 [GABBR], 110520463 [GPR156]).
  lep/lepb activates lepr/110521795 [LEPR].
  prl group (prl, 110521934 [PRL], 118938931 [PRL], 118943005 [PRL]) activates prlra group (prlra, prlrb, 110513917 [PRLR], 118965336 [PRLR]).
  Progesterone activates pgrmc1/110498319 [PGRMC1_2]/110502902 [PGRMC1_2].
  Progesterone activates paqr9.
  Progesterone activates the complex of pgrmc1/110498319 [PGRMC1_2]/110502902 [PGRMC1_2] + tmem97.

## Genes
  110491066: trypsin [K01312; EC 3.4.21.4]
  110493283: trypsin-like isoform X1 [K01312; EC 3.4.21.4]
  110496097: trypsin-3 [K01312; EC 3.4.21.4]
  110503652: trypsin-2 [K01312; EC 3.4.21.4]
  110503682: trypsin-3 [K01312; EC 3.4.21.4]
  110504323: blarina toxin [K01312; EC 3.4.21.4]
  110510120: trypsin-2-like [K01312; EC 3.4.21.4]
  110510128: trypsin [K01312; EC 3.4.21.4]
  110510138: trypsin-2 [K01312; EC 3.4.21.4]
  110526453: uncharacterized protein LOC110526453 [K01312; EC 3.4.21.4]
  110527708: trypsin-like [K01312; EC 3.4.21.4]
  110528817: transmembrane protease serine 3-like [K01312; EC 3.4.21.4]
  110532584: trypsin I-P1 [K01312; EC 3.4.21.4]
  110537790: trypsin-1 [K01312; EC 3.4.21.4]
  110537803: trypsin-2 [K01312; EC 3.4.21.4]
  110537821: trypsin-2 [K01312; EC 3.4.21.4]
  110537956: trypsinogen-like protein 3 [K01312; EC 3.4.21.4]
  110538314: trypsin-3 [K01312; EC 3.4.21.4]
  118942948: coagulation factor XI-like [K01312; EC 3.4.21.4]
  100136077: prothrombin precursor [K01313; EC 3.4.21.5]
  f2 (100136616): prothrombin [K01313; EC 3.4.21.5]
  plg (100136085): plasminogen precursor [K01315; EC 3.4.21.7]
  110529597: plasminogen [K01315; EC 3.4.21.7]
  110536463: granzyme A isoform X1 [K01352; EC 3.4.21.78]
  118965065: granzyme A-like [K01352; EC 3.4.21.78]
  110524468: kininogen-1 [K03898]
  110509677: proteinase-activated receptor 1 [K03914]
  110523459: proteinase-activated receptor 1 [K03914]
  f2r (110536175): proteinase-activated receptor 1 [K03914]
  bdkrb1 (100136234): B1 bradykinin receptor [K03916]
  110498337: B2 bradykinin receptor-like [K03916]
  110505715: B2 bradykinin receptor [K03916]
  110520988: B2 bradykinin receptor-like [K03916]
  110529792: B2 bradykinin receptor [K03916]
  100135918: complement C3-like isoform X1 [K03990]
  c3-3 (100136952): complement C3-like [K03990]
  110489008: complement C3-like [K03990]
  110489018: complement C3-like [K03990]
  110489027: complement C3-like [K03990]
  110517348: complement C3-like [K03990]
  110530587: complement C3-like [K03990]
  118939581: complement C3-like [K03990]
  c5 (100135962): complement C5 [K03994]
  c3ar1 (100136104): C3a anaphylatoxin chemotactic receptor [K04010]
  c5ar (100136191): C5a anaphylatoxin chemotactic receptor 1 [K04010]
  110504024: C5a anaphylatoxin chemotactic receptor 1-like [K04010]
  110537020: C3a anaphylatoxin chemotactic receptor-like [K04010]
  chrm1b (110534014): muscarinic acetylcholine receptor M3 [K04129]
  110490488: muscarinic acetylcholine receptor M2 [K04130]
  110499977: muscarinic acetylcholine receptor M2 [K04130]
  110520525: muscarinic acetylcholine receptor M2 [K04130]
  110502523: muscarinic acetylcholine receptor M3-like [K04131]
  110517143: muscarinic acetylcholine receptor M3-like [K04131]
  110529681: muscarinic acetylcholine receptor M3-like [K04131]
  chrm3b (118966142): muscarinic acetylcholine receptor M3-like [K04131]
  chrm4b (110491741): muscarinic acetylcholine receptor M4 [K04132]
  110526197: muscarinic acetylcholine receptor M4 [K04132]
  110497952: muscarinic acetylcholine receptor M5-like [K04133]
  110505505: muscarinic acetylcholine receptor M5-like [K04133]
  110522580: muscarinic acetylcholine receptor M5-like [K04133]
  110529310: muscarinic acetylcholine receptor M5-like [K04133]
  adra1a (100136682): adrenergic, alpha 1A, receptor [K04135]
  110509870: alpha-1A adrenergic receptor-like [K04135]
  adra1ab (110523655): alpha-1A adrenergic receptor [K04135]
  adra1aa (110525616): adrenoceptor alpha 1Aa [K04135]
  100136712: alpha-1B adrenoceptor [K04136]
  110504794: alpha-1A adrenergic receptor [K04136]
  110533391: alpha-1A adrenergic receptor [K04136]
  adra1ba (110537807): alpha-1A adrenergic receptor [K04136]
  adra1b (100136679): alpha-1D adrenoreceptor [K04137]
  110534329: alpha-1D adrenergic receptor [K04137]
  110485625: alpha-2A adrenergic receptor-like [K04138]
  110502482: alpha-2A adrenergic receptor-like [K04138]
  110514401: alpha-2A adrenergic receptor-like [K04138]
  110529196: alpha-2A adrenergic receptor-like [K04138]
  110509640: alpha-2B adrenergic receptor [K04139]
  110523423: alpha-2B adrenergic receptor-like [K04139]
  110525833: alpha-2B adrenergic receptor-like [K04139]
  adra2b (110536213): alpha-2B adrenergic receptor [K04139]
  110488611: alpha-2Db adrenergic receptor-like [K04140]
  110500663: alpha-2 adrenergic receptor-like [K04140]
  110504821: alpha-2Db adrenergic receptor-like [K04140]
  110510201: alpha-2Db adrenergic receptor-like [K04140]
  110514534: alpha-2C adrenergic receptor-like [K04140]
  110531806: alpha-2 adrenergic receptor-like [K04140]
  110534927: alpha-2Db adrenergic receptor-like [K04140]
  118936798: alpha-2C adrenergic receptor-like [K04140]
  100136153: beta-2 adrenergic receptor [K04142]
  110489122: beta-2 adrenergic receptor-like [K04142]
  adrb2a (110504612): adrenoceptor beta 2, surface a [K04142]
  110533312: beta-2 adrenergic receptor-like isoform X1 [K04142]
  100136173: beta-3b-adrenergic receptor [K04143]
  100136655: beta-3a-adrenergic receptor [K04143]
  110537212: beta-1 adrenergic receptor [K04143]
  drd1b (100301661): D(1)-like dopamine receptor [K04144]
  110489117: D(1) dopamine receptor-like [K04144]
  110504593: D(1) dopamine receptor-like [K04144]
  110511406: D(1) dopamine receptor-like [K04144]
  110516378: D(1) dopamine receptor-like [K04144]
  110533343: D(1)-like dopamine receptor [K04144]
  118946041: D(1) dopamine receptor-like [K04144]
  d2r1 (100136061): dopamine D2 receptor 1 [K04145]
  drd2a (100136062): D(2) dopamine receptor [K04145]
  110516667: D(2) dopamine receptor A [K04145]
  drd2l (110534885): dopamine receptor D2 like [K04145]
  110490825: D(3) dopamine receptor-like [K04146]
  drd3 (110535364): D(3) dopamine receptor [K04146]
  drd4-rs (110490201): dopamine receptor D4 related sequence [K04147]
  110492890: D(4) dopamine receptor-like [K04147]
  110500258: D(4) dopamine receptor [K04147]
  drd4a (110521350): dopamine receptor D4a [K04147]
  118944527: D(4) dopamine receptor-like [K04147]
  drd4b (118964984): dopamine receptor D4b [K04147]
  110504500: histamine H1 receptor-like [K04149]
  hrh1 (110528659): histamine H1 receptor [K04149]
  110488654: histamine H2 receptor-like [K04150]
  110504855: histamine H2 receptor [K04150]
  110533929: histamine H2 receptor-like [K04150]
  100653452: histamine H3 receptor [K04151]
  hrh3 (110506367): histamine H3 receptor isoform X1 [K04151]
  110521597: histamine H3 receptor [K04151]
  110524471: histamine H3 receptor-like [K04151]
  110530413: histamine H3 receptor isoform X1 [K04151]
  110498126: 5-hydroxytryptamine receptor 1D-like [K04153]
  htr1d (110498148): 5-hydroxytryptamine receptor 1D [K04153]
  110501716: 5-hydroxytryptamine receptor 1F [K04153]
  110505286: 5-hydroxytryptamine receptor 1D-like [K04153]
  110505309: 5-hydroxytryptamine receptor 1B-like [K04153]
  110509754: 5-hydroxytryptamine receptor 1A-beta-like [K04153]
  110520361: 5-hydroxytryptamine receptor 1F-like [K04153]
  htr1e (110520967): 5-hydroxytryptamine receptor 1E-like [K04153]
  110522094: 5-hydroxytryptamine receptor 1B-like [K04153]
  110523544: 5-hydroxytryptamine receptor 1A-beta-like [K04153]
  htr1aa (110525982): 5-hydroxytryptamine (serotonin) receptor 1A a [K04153]
  110529477: 5-hydroxytryptamine receptor 1D-like [K04153]
  110529488: 5-hydroxytryptamine receptor 1E-like [K04153]
  110536357: 5-hydroxytryptamine receptor 1A-alpha [K04153]
  htr2cl1 (110500335): 5-hydroxytryptamine (serotonin) receptor 2C, G protein-coupled-like 1 [K04157]
  htr2aa (110501737): 5-hydroxytryptamine receptor 2A [K04157]
  110510158: 5-hydroxytryptamine receptor 2A-like [K04157]
  110520346: 5-hydroxytryptamine receptor 2A [K04157]
  110524009: 5-hydroxytryptamine receptor 2B [K04157]
  htr2b (110531039): 5-hydroxytryptamine receptor 2B [K04157]
  110531418: 5-hydroxytryptamine receptor 2C isoform X1 [K04157]
  110534160: 5-hydroxytryptamine receptor 2A [K04157]
  110488581: 5-hydroxytryptamine receptor 4-like isoform X2 [K04160]
  110498561: 5-hydroxytryptamine receptor 4-like [K04160]
  htr4 (110504791): 5-hydroxytryptamine receptor 4 isoform X1 [K04160]
  110522939: 5-hydroxytryptamine receptor 4-like [K04160]
  110534938: 5-hydroxytryptamine receptor 4-like [K04160]
  si:dkey-247m21.3 (110537120): 5-hydroxytryptamine receptor 4 [K04160]
  htr5ab (110489978): 5-hydroxytryptamine (serotonin) receptor 5A, genome duplicate b isoform X1 [K04161]
  110535598: 5-hydroxytryptamine receptor 5A-like [K04161]
  110491093: 5-hydroxytryptamine receptor 6-like [K04162]
  118936401: 5-hydroxytryptamine receptor 6-like [K04162]
  110491286: 5-hydroxytryptamine receptor 7-like [K04163]
  110491397: 5-hydroxytryptamine receptor 7-like [K04163]
  110498994: 5-hydroxytryptamine receptor 7-like [K04163]
  110499499: 5-hydroxytryptamine receptor 7-like [K04163]
  110525837: 5-hydroxytryptamine receptor 7-like [K04163]
  110536220: 5-hydroxytryptamine receptor 7-like [K04163]
  110490877: type-1 angiotensin II receptor-like [K04166]
  110535159: type-1 angiotensin II receptor [K04166]
  agtr2 (110533822): type-2 angiotensin II receptor [K04167]
  110522240: neuromedin-B receptor [K04168]
  nmbr (110529622): neuromedin-B receptor [K04168]
  110496914: gastrin-releasing peptide receptor [K04169]
  110502014: gastrin-releasing peptide receptor [K04169]
  110504602: gastrin-releasing peptide receptor-like [K04169]
  118941041: gastrin-releasing peptide receptor-like [K04169]
  110509911: apelin receptor B-like [K04174]
  110523701: apelin receptor B [K04174]
  aplnr2 (110525041): apelin receptor 2 [K04174]
  110525566: apelin receptor A [K04174]
  aplnra (110535937): apelin receptor A [K04174]
  cckbra (110495978): cholecystokinin receptor [K04194]
  cckar (110500753): cholecystokinin receptor type A [K04194]
  110501610: cholecystokinin receptor [K04194]
  110527593: cholecystokinin receptor-like [K04194]
  110531887: cholecystokinin receptor type A-like [K04194]
  110497371: endothelin receptor type B [K04197]
  110532882: endothelin receptor type B-like [K04197]
  110534525: endothelin receptor type B isoform X2 [K04197]
  110504844: endothelin receptor type B-like [K04198]
  110508460: endothelin receptor type B [K04198]
  110530639: endothelin receptor type B [K04198]
  110533235: endothelin receptor type B [K04198]
  mc1r (100499611): melanocortin 1 receptor [K04199]
  110506598: melanocyte-stimulating hormone receptor [K04199]
  mc2r (100136719): adrenocorticotropic hormone receptor [K04200]
  mc3r (110491071): melanocortin receptor 3-like [K04201]
  110533026: melanocortin receptor 3-like [K04201]
  110490013: melanocortin receptor 4-like [K04202]
  110508705: melanocortin receptor 4-like [K04202]
  110530343: melanocortin receptor 4-like [K04202]
  110535569: melanocortin receptor 4 [K04202]
  mc5ra (110496762): melanocortin receptor 5 [K04203]
  npy8ar (110509650): neuropeptide Y receptor Y8a [K04204]
  110523430: neuropeptide Y receptor type 1 [K04204]
  110525630: neuropeptide Y receptor type 1 [K04204]
  110535995: neuropeptide Y receptor type 1-like [K04204]
  110498558: neuropeptide Y receptor type 2 [K04205]
  110512136: neuropeptide Y receptor type 2-like [K04205]
  110534416: neuropeptide Y receptor type 2-like [K04205]
  118938734: neuropeptide Y receptor type 2-like [K04205]
  118942796: neuropeptide Y receptor type 2-like [K04205]
  npy7r (118945985): neuropeptide Y receptor type 2-like [K04205]
  110498684: probable G-protein coupled receptor 83 [K04210]
  110533159: probable G-protein coupled receptor 83 [K04210]
  110491170: neurotensin receptor type 1-like [K04211]
  ntsr1 (110532249): neurotensin receptor type 1 [K04211]
  110488182: delta-type opioid receptor-like [K04213]
  110496400: delta-type opioid receptor-like [K04213]
  110489930: delta-type opioid receptor-like [K04214]
  oprk1 (110531055): LOW QUALITY PROTEIN: kappa-type opioid receptor [K04214]
  oprm1 (110499280): delta-type opioid receptor [K04215]
  110502978: delta-type opioid receptor isoform X1 [K04215]
  oprl1 (110491179): nociceptin receptor [K04216]
  110516643: nociceptin receptor-like [K04216]
  sstr1b (100136276): somatostatin receptor type 1 [K04217]
  sstr1b (100136672): somatostatin receptor type 1 subtype B [K04217]
  sstr1a (110497678): somatostatin receptor type 1 [K04217]
  110505787: somatostatin receptor type 1-like [K04217]
  100499615: somatostatin receptor subtype 2 [K04218]
  sstr2a (110491447): somatostatin receptor type 2-like isoform X1 [K04218]
  110491448: somatostatin receptor type 5 [K04218]
  110499045: somatostatin receptor type 2 [K04218]
  110499046: somatostatin receptor type 2-like [K04218]
  110538808: somatostatin receptor type 2-like [K04218]
  sstr3a (110486623): somatostatin receptor type 5 [K04219]
  sstr3b (110495065): somatostatin receptor type 5-like [K04219]
  110538590: somatostatin receptor type 5-like [K04219]
  118938528: somatostatin receptor type 5-like [K04219]
  110485250: somatostatin receptor type 5 [K04221]
  110511098: somatostatin receptor type 5-like [K04221]
  118937771: somatostatin receptor type 5-like isoform X1 [K04221]
  sstr5 (118948153): somatostatin receptor type 5-like [K04221]
  110509316: substance-P receptor-like [K04222]
  110523399: substance-P receptor [K04222]
  110525881: substance-P receptor-like [K04222]
  110536266: substance-P receptor [K04222]
  110499408: neuromedin-K receptor isoform X1 [K04223]
  tacr2 (110502732): substance-K receptor [K04223]
  110497469: neuromedin-K receptor-like [K04224]
  110497511: neuromedin-K receptor [K04224]
  110517683: neuromedin-K receptor [K04224]
  110533148: neuromedin-K receptor-like [K04224]
  110534383: neuromedin-K receptor-like isoform X1 [K04224]
  110490216: arg8-vasotocin receptor-like [K04226]
  avpr1aa (110493358): arg8-vasotocin receptor [K04226]
  110500250: arg8-vasotocin receptor [K04226]
  110521386: arg8-vasotocin receptor [K04226]
  110490794: arg8-vasotocin receptor-like [K04228]
  110491941: vasopressin V2 receptor [K04228]
  110494308: oxytocin receptor-like [K04228]
  avpr2b.1 (110495193): vasopressin V2 receptor-like [K04228]
  110500987: arg8-vasotocin receptor-like [K04228]
  110527881: arg8-vasotocin receptor [K04228]
  110528128: vasopressin V2 receptor-like [K04228]
  110531244: vasopressin V2 receptor [K04228]
  110494090: isotocin receptor-like [K04229]
  110494264: isotocin receptor [K04229]
  110528164: isotocin receptor-like [K04229]
  110528335: isotocin receptor [K04229]
  galr1a (110489678): galanin receptor type 1 [K04230]
  110491983: galanin receptor type 1-like [K04230]
  galr1b (110515683): galanin receptor type 1-like [K04230]
  110516022: galanin receptor type 1-like [K04230]
  110518390: galanin receptor type 1 [K04230]
  110486309: galanin receptor 2b [K04231]
  110503115: galanin receptor 2a-like [K04231]
  110532414: galanin receptor 2b [K04231]
  110538247: galanin receptor 2b-like [K04231]
  f2rl1.2 (110509674): coagulation factor II (thrombin) receptor-like 1, tandem duplicate 2 [K04234]
  110509675: proteinase-activated receptor 2 isoform X1 [K04234]
  110523458: proteinase-activated receptor 2 [K04234]
  110509678: proteinase-activated receptor 3 [K04235]
  110525797: proteinase-activated receptor 3 [K04235]
  110536174: proteinase-activated receptor 3-like [K04235]
  110488916: proteinase-activated receptor 4-like [K04236]
  110505112: proteinase-activated receptor 4 [K04236]
  hcrtr2 (110499373): orexin receptor type 2 [K04239]
  110522860: neuropeptide FF receptor 1-like [K04240]
  110523709: neuropeptide FF receptor 1 [K04240]
  110525862: neuropeptide FF receptor 1-like [K04240]
  110536247: neuropeptide FF receptor 1 [K04240]
  110536813: neuropeptide FF receptor 1-like [K04240]
  110539131: neuropeptide FF receptor 1-like [K04240]
  uts2r4 (110485601): urotensin-2 receptor [K04241]
  110491328: urotensin-2 receptor-like [K04241]
  110491329: urotensin-2 receptor-like [K04241]
  110498924: urotensin-2 receptor [K04241]
  uts2r1 (110498925): urotensin-2 receptor isoform X1 [K04241]
  110536509: urotensin-2 receptor [K04241]
  110536579: urotensin-2 receptor [K04241]
  118936522: urotensin-2 receptor-like [K04241]
  fshr (100135990): follicle-stimulating hormone receptor precursor [K04247]
  lhcgr (100135989): luteinizing hormone/choriogonadotropin receptor precursor [K04248]
  110498786: lutropin-choriogonadotropic hormone receptor [K04248]
  110503041: lutropin-choriogonadotropic hormone receptor-like [K04248]
  110504248: thyrotropin receptor-like [K04249]
  110522565: thyrotropin receptor [K04249]
  tshr (110529762): thyrotropin receptor [K04249]
  110485683: prostaglandin E2 receptor EP1 subtype [K04258]
  110486501: prostaglandin E2 receptor EP1 subtype isoform X2 [K04258]
  110487554: prostaglandin E2 receptor EP1 subtype-like [K04258]
  110538288: prostaglandin E2 receptor EP1 subtype [K04258]
  110538688: prostaglandin E2 receptor EP1 subtype-like [K04258]
  118940357: prostaglandin E2 receptor EP1 subtype-like [K04258]
  110497541: prostaglandin E2 receptor EP2 subtype [K04259]
  ptger2a (110505223): prostaglandin E receptor 2a (subtype EP2) [K04259]
  110522542: prostaglandin E2 receptor EP2 subtype [K04259]
  110529782: prostaglandin E2 receptor EP2 subtype-like [K04259]
  ptger3 (110521939): prostaglandin E2 receptor EP3 subtype [K04260]

The pathway described above: Neuroactive ligand-receptor interaction - Oncorhynchus mykiss (rainbow trout)
KEGG pathway omy04080
Class: Environmental Information Processing > Signaling molecules and interaction
